XMP biosynthesis via salvage pathway in Cohnella nanjingensis

Class: Purine metabolism. Proteins placed by automatic annotation (unreviewed entries).

Sub-pathway: XMP from xanthine
Step 1 of 1: xanthine phosphoribosyltransferase (EC 2.4.2.22). Genes: xpt (H7C19_22285, A0A7X0RTH5), xpt (H7C19_31370, A0A7X0VIG2)
  XMP + diphosphate = xanthine + 5-phospho-alpha-D-ribose 1-diphosphate [RHEA:10800]
